A KEGG organism pathway
Organism: Tichowtungia aerotolerans (Prokaryotes > Bacteria > Kiritimatiellota > Tichowtungia)
The steps and any description are KEGG's general ones. This genome's genes are matched to them by orthology.

Reaction sequence 1 (genes listed for only part of it):
1) 5-Phospho-alpha-D-ribose 1-diphosphate <=> 1-(5-Phospho-D-ribosyl)-ATP. 1-(5-Phospho-D-ribosyl)-ATP + Diphosphate <=> ATP + 5-Phospho-alpha-D-ribose 1-diphosphate (R01071, EC 2.4.2.17). Catalysed by ATP phosphoribosyltransferase: GT409_10715.
2) 1-(5-Phospho-D-ribosyl)-ATP => Phosphoribosyl-AMP. Reaction R04035. No gene is listed for this step.
3) Phosphoribosyl-AMP => 5-(5-Phospho-D-ribosylaminoformimino)-1-(5-phosphoribosyl)-imidazole-4-carboxamide. Phosphoribosyl-AMP + H2O <=> 5-(5-Phospho-D-ribosylaminoformimino)-1-(5-phosphoribosyl)-imidazole-4-carboxamide (R04037, EC 3.5.4.19). Catalysed by phosphoribosyl-AMP cyclohydrolase: GT409_09955.
4) 5-(5-Phospho-D-ribosylaminoformimino)-1-(5-phosphoribosyl)-imidazole-4-carboxamide <=> N-(5'-Phospho-D-1'-ribulosylformimino)-5-amino-1-(5''-phospho-D-ribosyl)-4-imidazolecarboxamide (R04640, EC 5.3.1.16). Catalysed by phosphoribosylformimino-5-aminoimidazole carboxamide ribotide isomerase: hisA (GT409_05740).
5) N-(5'-Phospho-D-1'-ribulosylformimino)-5-amino-1-(5''-phospho-D-ribosyl)-4-imidazolecarboxamide => D-erythro-1-(Imidazol-4-yl)glycerol 3-phosphate. N-(5'-Phospho-D-1'-ribulosylformimino)-5-amino-1-(5''-phospho-D-ribosyl)-4-imidazolecarboxamide + L-Glutamine <=> D-erythro-1-(Imidazol-4-yl)glycerol 3-phosphate + 1-(5'-Phosphoribosyl)-5-amino-4-imidazolecarboxamide + L-Glutamate (R04558, EC 4.3.2.10). Catalysed by imidazole glycerol-phosphate synthase subunit HisF: hisF (GT409_00455); imidazole glycerol-phosphate synthase subunit HisH: hisH (GT409_05745).
6) D-erythro-1-(Imidazol-4-yl)glycerol 3-phosphate => 3-(Imidazol-4-yl)-2-oxopropyl phosphate. D-erythro-1-(Imidazol-4-yl)glycerol 3-phosphate <=> 3-(Imidazol-4-yl)-2-oxopropyl phosphate + H2O (R03457, EC 4.2.1.19). Catalysed by imidazoleglycerol-phosphate dehydratase: hisB (GT409_15325).
7) 3-(Imidazol-4-yl)-2-oxopropyl phosphate <=> L-Histidinol phosphate. L-Histidinol phosphate + 2-Oxoglutarate <=> 3-(Imidazol-4-yl)-2-oxopropyl phosphate + L-Glutamate (R03243, EC 2.6.1.9). Catalysed by histidinol-phosphate aminotransferase: hisC (GT409_05585), GT409_08955.
8) L-Histidinol phosphate => L-Histidinol. Reaction R03013. No gene is listed for this step.
9) L-Histidinol => L-Histidinal. L-Histidinol + NAD+ <=> L-Histidinal + NADH + H+ (R03012, EC 1.1.1.23). Catalysed by histidinol dehydrogenase: hisD (GT409_07100).
10) L-Histidinal => L-Histidine. L-Histidinal + H2O + NAD+ <=> L-Histidine + NADH + H+ (R01163, EC 1.1.1.23). Catalysed by histidinol dehydrogenase: hisD.

This pathway is Histidine metabolism - Tichowtungia aerotolerans.
KEGG pathway taer00340
Class: Metabolism > Amino acid metabolism
